Aminobenzoate degradation - Campylobacter corcagiensis
KEGG pathway ccor00627
Organism: Campylobacter corcagiensis (Prokaryotes > Bacteria > Campylobacterota > Campylobacter)
Derived from the reference map by orthology, which does not show that the pathway is active here.
Class: Metabolism > Xenobiotics biodegradation and metabolism

[Reactions]
- Phenol => 4-Hydroxybenzoate. 4-Hydroxybenzoate <=> Phenol + CO2 (R01238, EC 4.1.1.61). Catalysed by flavin prenyltransferase: ubiX (CCORG_0858); vanillate/4-hydroxybenzoate decarboxylase subunit D: CCORG_0713.
- Benzonitrile => Benzoate. Benzonitrile + 2 H2O <=> Benzoate + Ammonia (R05591, EC 3.5.5.1). Catalysed by nitrilase: CCORG_0463.
